Lipid metabolism > fatty acid biosynthesis > mitochondrial fatty acid synthase (mtFAS) system > ketoacyl-ACP synthase (mtKAS)
Allium sativum, MapMan bin assignment (PLAZA 5.0)

Identifier: 5.1.5.5
Parent bin: Lipid metabolism > fatty acid biosynthesis > mitochondrial fatty acid synthase (mtFAS) system

Genes assigned to this bin (1):
- Asa8G04088
